A KEGG organism pathway
Organism: Shigella boydii CDC 3083-94 (serotype 18) (Prokaryotes > Bacteria > Enterobacteria > Shigella)
Genes are placed on KEGG's reference pathway by orthology. The organism may not use every step.

[Reaction sequence 1]
Step 1: Phosphatidate => CDP-diacylglycerol. CTP + Phosphatidate <=> Diphosphate + CDP-diacylglycerol (R01799, EC 2.7.7.41). Catalysed by phosphatidate cytidylyltransferase: cdsA1 (SbBS512_E0168), SbBS512_E1625, SbBS512_E1628.
Step 2: CDP-diacylglycerol => Phosphatidylserine. CDP-diacylglycerol + L-Serine <=> CMP + Phosphatidylserine (R01800, EC 2.7.8.8). Catalysed by CDP-diacylglycerol---serine O-phosphatidyltransferase: pssA (SbBS512_E2951).
Step 3: Phosphatidylserine => Phosphatidylethanolamine. Phosphatidylserine <=> Phosphatidylethanolamine + CO2 (R02055, EC 4.1.1.65). Catalysed by phosphatidylserine decarboxylase: psd (SbBS512_E4692).

[Further reactions]
1,2-Diacyl-sn-glycerol => Phosphatidate. ATP + 1,2-Diacyl-sn-glycerol <=> ADP + Phosphatidate (R02240, EC 2.7.1.107). Catalysed by diacylglycerol kinase (ATP): dgkA (SbBS512_E4555).
Phosphatidylcholine => 1-Acyl-sn-glycero-3-phosphocholine. Phosphatidylcholine + H2O <=> 1-Acyl-sn-glycero-3-phosphocholine + Fatty acid (R01315, EC 3.1.1.4). Catalysed by phospholipase A1/A2: pldA (SbBS512_E4288).
Phosphatidylcholine => 2-Acyl-sn-glycero-3-phosphocholine. Phosphatidylcholine + H2O <=> 2-Acyl-sn-glycero-3-phosphocholine + Fatty acid (R01316, EC 3.1.1.32). Catalysed by phospholipase A1/A2: pldA.
sn-Glycero-3-phosphocholine => sn-Glycerol 3-phosphate + Choline. sn-Glycero-3-phosphocholine + H2O <=> Choline + sn-Glycerol 3-phosphate (R01030, EC 3.1.4.46). Catalysed by glycerophosphoryl diester phosphodiesterase: glpQ (SbBS512_E2621), SbBS512_E3875.
sn-Glycerol 3-phosphate <=> Glycerone phosphate. sn-Glycerol 3-phosphate + NAD+ <=> Glycerone phosphate + NADH + H+ (R00842, EC 1.1.1.94). Catalysed by glycerol-3-phosphate dehydrogenase (NAD(P)+): SbBS512_E4036.
1-Acyl-sn-glycerol 3-phosphate => Phosphatidate. Phosphatidate + CoA <=> 1-Acyl-sn-glycerol 3-phosphate + Acyl-CoA (R02241, EC 2.3.1.51). Catalysed by 1-acyl-sn-glycerol-3-phosphate acyltransferase: plsC (SbBS512_E3455).
sn-Glycerol 3-phosphate <=> Glycerone phosphate. sn-Glycerol 3-phosphate + NADP+ <=> Glycerone phosphate + NADPH + H+ (R00844, EC 1.1.1.94). Catalysed by glycerol-3-phosphate dehydrogenase (NAD(P)+): SbBS512_E4036.
sn-Glycerol 3-phosphate <=> Glycerone phosphate. sn-Glycerol 3-phosphate + FAD <=> Glycerone phosphate + FADH2 (R00848, EC 1.1.5.3). Catalysed by glycerol-3-phosphate dehydrogenase: glpA (SbBS512_E2623), glpD (SbBS512_E3808); glycerol-3-phosphate dehydrogenase subunit B: glpB (SbBS512_E2624); glycerol-3-phosphate dehydrogenase subunit C: glpC (SbBS512_E2625).
sn-Glycerol 3-phosphate => 1-Acyl-sn-glycerol 3-phosphate. sn-Glycerol 3-phosphate + Acyl-CoA <=> 1-Acyl-sn-glycerol 3-phosphate + CoA (R00851, EC 2.3.1.15). Catalysed by glycerol-3-phosphate O-acyltransferase: plsB (SbBS512_E4556).
sn-Glycerol 3-phosphate => 1-Acyl-sn-glycerol 3-phosphate. Acyl phosphate + sn-Glycerol 3-phosphate <=> 1-Acyl-sn-glycerol 3-phosphate + Orthophosphate (R12241, EC 2.3.1.275). Catalysed by acyl phosphate:glycerol-3-phosphate acyltransferase: SbBS512_E3490.
Phosphatidylserine => 2-Acyl-sn-glycero-3-phosphoserine. Phosphatidylserine + H2O <=> 2-Acyl-sn-glycero-3-phosphoserine + Fatty acid (R04034, EC 3.1.1.32). Catalysed by phospholipase A1/A2: pldA.
Ethanolamine <=> Acetaldehyde. Ethanolamine <=> Acetaldehyde + Ammonia (R00749, EC 4.3.1.7). Catalysed by ethanolamine ammonia-lyase large subunit: eutB (SbBS512_E2816); ethanolamine utilization protein EutA: eutA (SbBS512_E2817).
Phosphatidylethanolamine => 1-Acyl-sn-glycero-3-phosphoethanolamine. Phosphatidylethanolamine + H2O <=> 1-Acyl-sn-glycero-3-phosphoethanolamine + Fatty acid (R02053, EC 3.1.1.4). Catalysed by phospholipase A1/A2: pldA.
sn-Glycero-3-phosphoethanolamine => Ethanolamine + sn-Glycerol 3-phosphate. sn-Glycero-3-phosphoethanolamine + H2O <=> Ethanolamine + sn-Glycerol 3-phosphate (R01470, EC 3.1.4.46). Catalysed by glycerophosphoryl diester phosphodiesterase: glpQ, SbBS512_E3875.
Phosphatidylethanolamine => 2-Acyl-sn-glycero-3-phosphoethanolamine. Phosphatidylethanolamine + H2O <=> 2-Acyl-sn-glycero-3-phosphoethanolamine + Fatty acid (R02054, EC 3.1.1.32). Catalysed by phospholipase A1/A2: pldA.
2-Acyl-sn-glycero-3-phosphoethanolamine => Phosphatidylethanolamine. Acyl-[acyl-carrier protein] + 2-Acyl-sn-glycero-3-phosphoethanolamine <=> Acyl-carrier protein + Phosphatidylethanolamine (R04864, EC 2.3.1.40). Catalysed by acyl-[acyl-carrier-protein]-phospholipid O-acyltransferase / long-chain-fatty-acid--[acyl-carrier-protein] ligase: aas (SbBS512_E3026).
CDP-diacylglycerol => Phosphatidylglycerophosphate. CDP-diacylglycerol + sn-Glycerol 3-phosphate <=> CMP + Phosphatidylglycerophosphate (R01801, EC 2.7.8.5). Catalysed by CDP-diacylglycerol---glycerol-3-phosphate 3-phosphatidyltransferase: pgsA (SbBS512_E1039).
Phosphatidylglycerophosphate => Phosphatidylglycerol. Phosphatidylglycerophosphate + H2O <=> Phosphatidylglycerol + Orthophosphate (R02029, EC 3.1.3.27). Catalysed by phosphatidylglycerophosphatase A: pgpA (SbBS512_E0339); phosphatidylglycerophosphatase B: pgpB (SbBS512_E1506); phosphatidylglycerophosphatase C: yhfB (SbBS512_E2925).
Phosphatidylglycerol => Cardiolipin. 2 Phosphatidylglycerol <=> Cardiolipin + Glycerol (R07390, EC 2.7.8.-). Catalysed by cardiolipin synthase A/B: cls (SbBS512_E1418), SbBS512_E2563.
Phosphatidylglycerol => Cardiolipin. Phosphatidylglycerol + Phosphatidylethanolamine <=> Cardiolipin + Ethanolamine (R11062, EC 2.7.8.-). Catalysed by cardiolipin synthase C: SbBS512_E2285.

[Other genes on the map]
pldB (SbBS512_E4292): lysophospholipase L2 [K01048; EC 3.1.1.5]

The pathway described above: Glycerophospholipid metabolism - Shigella boydii CDC 3083-94 (serotype 18)
KEGG pathway sbc00564
Class: Metabolism > Lipid metabolism

[Modules complete in this genome]
Phosphatidylethanolamine (PE) biosynthesis, PA => PS => PE (M00093)
